Fatty acid beta-oxidation in Nocardioides terrae

Class: Lipid metabolism. Proteins placed by automatic annotation (unreviewed entries).

Member: 3-hydroxyacyl-CoA dehydrogenase (EC 1.1.1.35). Genes: SAMN04487968_10420 (A0A1I1GPM9)
  a (3S)-3-hydroxyacyl-CoA + NAD(+) = a 3-oxoacyl-CoA + NADH + H(+) [RHEA:22432]
